Sec pathway in Coprococcus comes FDAARGOS 1339

Genome GCF_016904155.1 (Clostridia); 7 of 9 orthologous groups present.

- SecA, Preprotein translocase subunit SecA (COG0653): I6K69_RS04835 (WP_173698965.1, 855 aa)
- SecE, Preprotein translocase subunit SecE (COG0690): I6K69_RS07710 (WP_008373480.1, 70 aa)
- SecG, Protein translocase subunit SecG (COG1314): I6K69_RS13255 (WP_008372776.1, 80 aa)
- SecY, Preprotein translocase subunit SecY (COG0201): I6K69_RS12680 (WP_022220189.1, 450 aa)
- Srp, Signal recognition particle GTPase Srp/Ffh (COG0541): I6K69_RS01345 (WP_008370602.1, 454 aa)
- FtsY, Signal recognition particle GTPase FtsY (COG0552): I6K69_RS00715 (WP_022219882.1, 317 aa)
- YidC, Membrane protein insertase Oxa1/YidC/SpoIIIJ (COG0706): I6K69_RS10015 (WP_008371383.1, 423 aa)
Not found in this genome: SecB (COG1952), Oxa1 (COG1422)
